Pathway: Vitamin B6 metabolism - Streptococcus infantarius subsp. infantarius
KEGG pathway sif00750
Organism: Streptococcus infantarius subsp. infantarius (Prokaryotes > Bacteria > Bacilli > Streptococcus)
Projected from a reference pathway through KEGG orthologs, so not all of it need apply to this organism.
Class: Metabolism > Metabolism of cofactors and vitamins

Reactions:
* 2-Oxo-3-hydroxy-4-phosphobutanoate <=> O-Phospho-4-hydroxy-L-threonine. O-Phospho-4-hydroxy-L-threonine + 2-Oxoglutarate <=> 2-Oxo-3-hydroxy-4-phosphobutanoate + L-Glutamate (R05085, EC 2.6.1.52). Catalysed by phosphoserine aminotransferase: serC (Sinf_1475).
* D-Ribose 5-phosphate + D-Glyceraldehyde 3-phosphate + L-Glutamine => Pyridoxal phosphate. D-Ribose 5-phosphate + D-Glyceraldehyde 3-phosphate + L-Glutamine <=> Pyridoxal phosphate + L-Glutamate + 3 H2O + Orthophosphate (R10089, EC 4.3.3.6). Catalysed by pyridoxal 5'-phosphate synthase pdxS subunit: pdxS (Sinf_1022); pyridoxal 5'-phosphate synthase pdxT subunit: Sinf_1021.
* O-Phospho-4-hydroxy-L-threonine => 4-Hydroxy-L-threonine. O-Phospho-4-hydroxy-L-threonine + H2O <=> 4-Hydroxy-L-threonine + Orthophosphate (R05086, EC 4.2.3.1). Catalysed by threonine synthase: thrC (Sinf_0043).
* Pyridoxal => Pyridoxal phosphate. ATP + Pyridoxal <=> ADP + Pyridoxal phosphate (R00174, EC 2.7.1.35). Catalysed by pyridoxine kinase: pdxK (Sinf_0275), Sinf_0954.
* Pyridoxine => Pyridoxine phosphate. ATP + Pyridoxine <=> ADP + Pyridoxine phosphate (R01909, EC 2.7.1.35). Catalysed by pyridoxine kinase: pdxK, Sinf_0954.
* Pyridoxamine => Pyridoxamine phosphate. ATP + Pyridoxamine <=> ADP + Pyridoxamine phosphate (R02493, EC 2.7.1.35). Catalysed by pyridoxine kinase: pdxK, Sinf_0954.

Modules complete in this genome:
* Pyridoxal phosphate biosynthesis, R5P + glyceraldehyde-3P + glutamine => pyridoxal-P (M00916)
